Organism: Mus musculus (translated from human by orthology)

Regulation collected from pathway and interaction resources:
- Myc (Myc proto-oncogene protein) activates [this gene product] [SPIKE; PMID 17093053]
- Signalling regulators without a cited paper, each acts on [this gene product]: Atm [SPIKE]
- Ar (Androgen receptor) regulates transcription of [this gene product] [HTRIdb; PMID 20610535]
- Binding partners, no direction known: Cdk9 [HPRD, Lit-BM-17, SPIKE; PMID 17255935]; Eif2ak2 [HINT, InnateDB, IntAct; PMID 21903422, 32707033]; Hdac1 [HPRD, SPIKE; PMID 17255935]; Hdac3 [HPRD, SPIKE; PMID 17255935]; Mybbp1a [HINT, HPRD, SPIKE; PMID 17255935, 33961781]; Ncor1 [HPRD, SPIKE; PMID 17255935]; Nr2e3 [HPRD, Lit-BM-17, SPIKE; PMID 17255935]; Rbbp4 [HPRD, SPIKE; PMID 17255935]; Rbbp7 [HPRD, SPIKE; PMID 17255935]; Rbl1 [HPRD, Lit-BM-17, SPIKE; PMID 17255935]; Sin3a [HPRD, SPIKE; PMID 17255935]; Skil [HPRD, SPIKE; PMID 15231748]; Tbl3 [HPRD, Lit-BM-17, SPIKE; PMID 17255935]; Ubc [DOMINO, SPIKE; PMID 17255935]

Target: Dhx30
Identifier: Q99PU8
Protein name: ATP-dependent RNA helicase DHX30